D-alanine biosynthesis in Atlantibacter hermannii NBRC 105704

Class: Amino-acid biosynthesis. Proteins placed by automatic annotation (unreviewed entries).

Sub-pathway: D-alanine from L-alanine
Step 1 of 1: alanine racemase (EC 5.1.1.1). Genes: alr (EH105704_21_00080, H5V749), alr (EH105704_28_00050, H5V7V9)
  L-alanine = D-alanine [RHEA:20249]
